# Methane metabolism - Rouxiella chamberiensis
KEGG pathway rcb00680
Organism: Rouxiella chamberiensis (Prokaryotes > Bacteria > Enterobacteria > Rouxiella)
Projected from a reference pathway through KEGG orthologs, so not all of it need apply to this organism.
Class: Metabolism > Energy metabolism

Methane is metabolized principally by methanotrophs and methanogens in the global carbon cycle. Methanotrophs consume methane as the only source of carbon, while methanogens produce methane as a metabolic byproduct. Methylotrophs, which are microorganisms that can obtain energy for growth by oxidizing one-carbon compounds, such as methanol and methane, are situated between methanotrophs and methanogens. Methanogens can obtain energy for growth by converting a limited number of substrates to methane under anaerobic conditions. Three types of methanogenic pathways are known: CO2 to methane, methanol to methane, and acetate to methane. Methanogens use 2-mercaptoethanesulfonate (CoM; coenzyme M) as the terminal methyl carrier in methanogenesis and have four enzymes for CoM biosynthesis. Coenzyme B-Coenzyme M heterodisulfide reductase (Hdr), requiring for the final reaction steps of methanogenic pathway, is divided into two types: cytoplasmic HdrABC in most methanogens and membrane-bound HdrED in Methanosarcina species. In methanotrophs and methyltrophs methane is oxidized to form formaldehyde, which is at the diverging point for further oxidation to CO2 for energy source and assimilation for biosynthesis. There are three pathways that convert formaldehyde to C2 or C3 compounds: serine pathway, ribulose monophosphate pathway, and xylulose monophosphate pathway. The first two pathways are found in prokaryotes and the third is found in yeast. As a special case of methylotrophs, various amines can be used as carbon sources in trimethylamine metabolism.

Serine biosynthesis, glycerate-3P => serine (module M00020, complete in this genome)
1) 3-Phospho-D-glycerate => 3-Phosphonooxypyruvate. 3-Phospho-D-glycerate + NAD+ <=> 3-Phosphonooxypyruvate + NADH + H+ (R01513, EC 1.1.1.95). Catalysed by D-3-phosphoglycerate dehydrogenase / 2-oxoglutarate reductase: serA (O1V66_20815), O1V66_03050, O1V66_17060.
2) 3-Phosphonooxypyruvate => O-Phospho-L-serine. O-Phospho-L-serine + 2-Oxoglutarate <=> 3-Phosphonooxypyruvate + L-Glutamate (R04173, EC 2.6.1.52). Catalysed by phosphoserine aminotransferase: serC (O1V66_11215).
3) O-Phospho-L-serine => L-Serine. O-Phospho-L-serine + H2O <=> L-Serine + Orthophosphate (R00582, EC 3.1.3.3). Catalysed by phosphoserine phosphatase: serB (O1V66_14765).

Formaldehyde assimilation, serine pathway (module M00346, partly present)
1) Glycine => L-Serine. 5,10-Methylenetetrahydrofolate + Glycine + H2O <=> Tetrahydrofolate + L-Serine (R00945, EC 2.1.2.1). Catalysed by glycine hydroxymethyltransferase: O1V66_00600.
2) L-Serine => Hydroxypyruvate. Reaction R00588. No gene is listed for this step.
3) Hydroxypyruvate => D-Glycerate. Reaction R01388. No gene is listed for this step.
4) D-Glycerate => 2-Phospho-D-glycerate. D-Glycerate + ATP <=> 2-Phospho-D-glycerate + ADP (R08572, EC 2.7.1.165). Catalysed by glycerate 2-kinase: O1V66_04745.
5) 2-Phospho-D-glycerate <=> Phosphoenolpyruvate. 2-Phospho-D-glycerate <=> Phosphoenolpyruvate + H2O (R00658, EC 4.2.1.11). Catalysed by enolase 1/2/3: eno (O1V66_14020).
6) Phosphoenolpyruvate => Oxaloacetate. Orthophosphate + Oxaloacetate <=> H2O + Phosphoenolpyruvate + CO2 (R00345, EC 4.1.1.31). Catalysed by phosphoenolpyruvate carboxylase: ppc (O1V66_16615).
7) Oxaloacetate => (S)-Malate. (S)-Malate + NAD+ <=> Oxaloacetate + NADH + H+ (R00342, EC 1.1.1.37). Catalysed by malate dehydrogenase: mdh (O1V66_19525).
8) (S)-Malate => L-Malyl-CoA. Reaction R01256. No gene is listed for this step.
9) L-Malyl-CoA => Glyoxylate. Reaction R00473. No gene is listed for this step.
10) Glyoxylate => Glycine. Reaction R00588. No gene is listed for this step.

Further reactions
  Acetate <=> Acetyl phosphate. ATP + Acetate <=> ADP + Acetyl phosphate (R00315, EC 2.7.2.1). Catalysed by acetate kinase: ackA (O1V66_02125).
  Acetate <=> Acetyl-CoA. ATP + Acetate + CoA <=> AMP + Diphosphate + Acetyl-CoA (R00235, EC 6.2.1.1). Catalysed by acetyl-CoA synthetase: acs (O1V66_19155).
  (2R)-3-Sulfolactate => 3-Sulfopyruvate. (2R)-3-Sulfolactate + NAD+ <=> 3-Sulfopyruvate + NADH + H+ (R07136, EC 1.1.1.37). Catalysed by malate dehydrogenase: mdh.
  D-Fructose 1,6-bisphosphate => D-Fructose 6-phosphate. D-Fructose 1,6-bisphosphate + H2O <=> D-Fructose 6-phosphate + Orthophosphate (R00762, EC 3.1.3.11). Catalysed by fructose-1,6-bisphosphatase II: glpX (O1V66_16690); fructose-1,6-bisphosphatase I: fbp (O1V66_19505).
  D-Fructose 6-phosphate => D-Fructose 1,6-bisphosphate. ATP + D-Fructose 6-phosphate <=> ADP + D-Fructose 1,6-bisphosphate (R00756, EC 2.7.1.11). Catalysed by 6-phosphofructokinase 1: pfkA (O1V66_16715).
  L-Serine => 5,10-Methylenetetrahydromethanopterin. L-Serine + 5,6,7,8-Tetrahydromethanopterin <=> 5,10-Methylenetetrahydromethanopterin + Glycine + H2O (R09099, EC 2.1.2.1). Catalysed by glycine hydroxymethyltransferase: O1V66_00600.
  2-Phospho-D-glycerate <=> 3-Phospho-D-glycerate (R01518, EC 5.4.2.11). Catalysed by 2,3-bisphosphoglycerate-dependent phosphoglycerate mutase: gpmA (O1V66_12010); 2,3-bisphosphoglycerate-dependent phosphoglycerate mutase: gpmB (O1V66_14720).
  Pyruvate => Phosphoenolpyruvate. ATP + Pyruvate + H2O <=> AMP + Phosphoenolpyruvate + Orthophosphate (R00199, EC 2.7.9.2). Catalysed by pyruvate, water dikinase: ppsA (O1V66_09780).
  S-Formylglutathione => Formate. S-Formylglutathione + H2O <=> Formate + Glutathione (R00527, EC 3.1.2.12). Catalysed by S-formylglutathione hydrolase: fghA (O1V66_11440).

Compounds on the reference map, across all species
CO2; Pyruvate; Acetyl-CoA; Acetate; Oxaloacetate; Glycine; Glyoxylate; Formate; L-Serine; Formaldehyde; Phosphoenolpyruvate; L-Tyrosine; D-Fructose 6-phosphate; Tetrahydrofolate; Glycerone phosphate; D-Glyceraldehyde 3-phosphate; Methanol; 5,10-Methylenetetrahydrofolate; (S)-Malate; Hydroxypyruvate; Glycerone; 3-Phospho-D-glycerate; D-Ribulose 5-phosphate; Methylamine; Acetyl phosphate; D-Xylulose 5-phosphate; CO; D-Glycerate; 2-Oxoadipate; D-Fructose 1,6-bisphosphate; Tyramine; Dimethylamine; Trimethylamine; Sulfoacetaldehyde; 2-Phospho-D-glycerate; Methanofuran; Coenzyme F420; Formylmethanofuran; O-Phospho-L-serine; S-Formylglutathione; N-Methyl-L-glutamate; Reduced coenzyme F420; Trimethylamine N-oxide; 5,6,7,8-Tetrahydromethanopterin; 5-Formyl-5,6,7,8-tetrahydromethanopterin; Methane; 3-Phosphonooxypyruvate; Coenzyme M; 2-(Methylthio)ethanesulfonate; 5,10-Methenyltetrahydromethanopterin; L-Malyl-CoA; 5,10-Methylenetetrahydromethanopterin; 5-Methyl-5,6,7,8-tetrahydromethanopterin; Coenzyme B; 5-Amino-6-(1-D-ribitylamino)uracil; Coenzyme M 7-mercaptoheptanoylthreonine-phosphate heterodisulfide; 3-Sulfopyruvate; D-arabino-Hex-3-ulose 6-phosphate; (2R)-O-Phospho-3-sulfolactate; (2R)-3-Sulfolactate; S-(Hydroxymethyl)glutathione; (R)-(Homo)2-citrate; 2-Oxopimelate; 2-Oxosuberate; 7-Oxoheptanoic acid; 7-Mercaptoheptanoic acid; 7-Mercaptoheptanoylthreonine; (-)-threo-Iso(homo)2-citrate; (R)-(Homo)3-citrate; (-)-threo-Iso(homo)3-citrate; 5-Methyl-H4SPT; Tetrahydrosarcinapterin; Coenzyme F420-3; Coenzyme F420-1; Coenzyme F420-0; 7,8-Didemethyl-8-hydroxy-5-deazariboflavin; (2S)-Lactyl-2-diphospho-5'-guanosine; (2S)-2-Phospholactate; cis-(Homo)2-aconitate; cis-(Homo)3-aconitate; gamma-Glutamyltyramine; (5-Formylfuran-3-yl)methyl phosphate; [5-(Aminomethyl)furan-3-yl]methyl phosphate; [5-(Aminomethyl)furan-3-yl]methyl diphosphate; (4-{4-[2-(gamma-L-Glutamylamino)ethyl]phenoxymethyl}furan-2-yl)methanamine; 5-Amino-5-(4-hydroxybenzyl)-6-(D-ribitylimino)-5,6-dihydrouracil; Dehydro coenzyme F420-0; Enolpyruvoyl-2-diphospho-5'-guanosine

Modules complete in this genome
  Serine biosynthesis, glycerate-3P => serine (M00020)

Related pathways
  Glycolysis / Gluconeogenesis; Pentose phosphate pathway; Glycine, serine and threonine metabolism; Lysine biosynthesis; Glyoxylate and dicarboxylate metabolism; Other carbon fixation pathways; Riboflavin metabolism; Folate biosynthesis; Nitrogen metabolism; Sulfur metabolism
